Target: CPSF3
Organism: Homo sapiens
Evidence: text mining, prediction, high-throughput screens or automatic expansion of pathway diagrams; not curated as such by hand
Identifier: Q9UKF6
Protein name: Cleavage and polyadenylation specificity factor subunit 3

Text-mined or predicted regulation:
Transcription factors without a cited paper, each regulates transcription of CPSF3: CEBPA, CTCF, EGR1 [PAZAR, DoRothEA confidence D]; E2F1 [JASPAR, PAZAR, DoRothEA confidence C]; STAT1 [ARACNe-GTEx, PAZAR, DoRothEA confidence D]
Phosphorylation at Thr681 by NEK4 [PhosphoNetworks]